NAD(+) biosynthesis in Sungouiella intermedia

Class: Cofactor biosynthesis. Proteins placed by automatic annotation (unreviewed entries).

Sub-pathway: NAD(+) from nicotinamide D-ribonucleotide
Step 1 of 1: nicotinamide-nucleotide adenylyltransferase (EC 2.7.7.1). Genes: SAMEA4029010_CIC11G00000001973 (A0A1L0BW59)
  beta-nicotinamide D-ribonucleotide + ATP + H(+) = diphosphate + NAD(+) [RHEA:21360]

Sub-pathway: nicotinate D-ribonucleotide from nicotinate
Step 1 of 1: nicotinate phosphoribosyltransferase (EC 6.3.4.21). Genes: SAMEA4029010_CIC11G00000000465 (A0A1L0CXF7)
  5-phospho-alpha-D-ribose 1-diphosphate + nicotinate + ATP + H2O = nicotinate beta-D-ribonucleotide + ADP + phosphate + diphosphate [RHEA:36163]

Sub-pathway: quinolinate from L-kynurenine
Step 1 of 3: kynurenine 3-monooxygenase (EC 1.14.13.9). Genes: BNA4 (SAMEA4029010_CIC11G00000001489, A0A1L0C345)
  L-kynurenine + NADPH + O2 + H(+) = 3-hydroxy-L-kynurenine + NADP(+) + H2O [RHEA:20545]
Step 2 of 3: kynureninase (EC 3.7.1.3). Genes: BNA5 (SAMEA4029010_CIC11G00000001668, A0A1L0CWW1)
  L-kynurenine + H2O = anthranilate + L-alanine + H(+) [RHEA:16813]
  3-hydroxy-L-kynurenine + H2O = 3-hydroxyanthranilate + L-alanine + H(+) [RHEA:25143]
Step 3 of 3: 3-hydroxyanthranilate 3,4-dioxygenase (EC 1.13.11.6). Genes: BNA1 (SAMEA4029010_CIC11G00000001719, A0A1L0DHH8)
  3-hydroxyanthranilate + O2 = (2Z,4Z)-2-amino-3-carboxymuconate 6-semialdehyde [RHEA:17953]

Sub-pathway: nicotinate D-ribonucleotide from quinolinate
Step 1 of 1: nicotinate-nucleotide diphosphorylase (carboxylating) (EC 2.4.2.19). Genes: SAMEA4029010_CIC11G00000004048 (A0A1L0BHI0)
  nicotinate beta-D-ribonucleotide + CO2 + diphosphate = quinolinate + 5-phospho-alpha-D-ribose 1-diphosphate + 2 H(+) [RHEA:12733]

Sub-pathway: deamido-NAD(+) from nicotinate D-ribonucleotide
Step 1 of 1: nicotinate-nucleotide adenylyltransferase (EC 2.7.7.18); nicotinamide-nucleotide adenylyltransferase (EC 2.7.7.1). Genes: SAMEA4029010_CIC11G00000004262 (A0A1L0G2C3)
  nicotinate beta-D-ribonucleotide + ATP + H(+) = deamido-NAD(+) + diphosphate [RHEA:22860]
  beta-nicotinamide D-ribonucleotide + ATP + H(+) = diphosphate + NAD(+) [RHEA:21360]

Sub-pathway: NAD(+) from deamido-NAD(+) (L-Gln route)
Step 1 of 1: NAD(+) synthase (glutamine-hydrolyzing) (EC 6.3.5.1). Genes: SAMEA4029010_CIC11G00000000244 (A0A1L0DPM5)
  deamido-NAD(+) + L-glutamine + ATP + H2O = L-glutamate + AMP + diphosphate + NAD(+) + H(+) [RHEA:24384]
